# Porphyrin metabolism - Dryobates pubescens (Downy woodpecker)
KEGG pathway dpub00860
Organism: Dryobates pubescens (Downy woodpecker) (Eukaryotes > Animals > Birds > other Telluraves)
Genes are placed on KEGG's reference pathway by orthology. The organism may not use every step.
Class: Metabolism > Metabolism of cofactors and vitamins

[Heme biosynthesis, plants and bacteria, glutamate => heme (module M00121, partly present)]
1. L-Glutamate => L-Glutamyl-tRNA(Glu). tRNA(Glu) + L-Glutamate + ATP <=> L-Glutamyl-tRNA(Glu) + Diphosphate + AMP (R05578, EC 6.1.1.17). Catalysed by glutamyl-tRNA synthetase: EARS2 (104306927); bifunctional glutamyl/prolyl-tRNA synthetase: EPRS1 (104299871).
2. L-Glutamyl-tRNA(Glu) => (S)-4-Amino-5-oxopentanoate. Reaction R04109. No gene is listed for this step.
3. (S)-4-Amino-5-oxopentanoate => 5-Aminolevulinate. Reaction R02272. No gene is listed for this step.
4. 5-Aminolevulinate => Porphobilinogen. Reaction R00036. No gene is listed for this step.
5. Porphobilinogen => Hydroxymethylbilane. 4 Porphobilinogen + H2O <=> Hydroxymethylbilane + 4 Ammonia (R00084, EC 2.5.1.61). Catalysed by hydroxymethylbilane synthase: HMBS (104307272).
6. Hydroxymethylbilane => Uroporphyrinogen III. Hydroxymethylbilane <=> Uroporphyrinogen III + H2O (R03165, EC 4.2.1.75). Catalysed by uroporphyrinogen-III synthase: UROS (104306162).
7. Uroporphyrinogen III => Coproporphyrinogen III. Uroporphyrinogen III <=> Coproporphyrinogen III + 4 CO2 (R03197, EC 4.1.1.37). Catalysed by uroporphyrinogen decarboxylase: UROD (104301567), 104301627.
8. Coproporphyrinogen III => Protoporphyrinogen IX. Coproporphyrinogen III + Oxygen <=> Protoporphyrinogen IX + 2 CO2 + 2 H2O (R03220, EC 1.3.3.3). Catalysed by coproporphyrinogen III oxidase: CPOX (104307153).
9. Protoporphyrinogen IX => Protoporphyrin. Reaction R03222 or R09489 or R12605. No gene is listed for this step.
10. Protoporphyrin => Heme. Protoporphyrin + Fe2+ <=> Heme + 2 H+ (R00310, EC 4.98.1.1). Catalysed by protoporphyrin/coproporphyrin ferrochelatase: FECH (104306265).

[Further reactions]
  Cob(II)yrinate a,c diamide => Adenosyl cobyrinate a,c diamide. 2 ATP + 2 Cob(II)yrinate a,c diamide + [Reduced NADPH---hemoprotein reductase] <=> 2 Triphosphate + 2 Adenosyl cobyrinate a,c diamide + [Oxidized NADPH---hemoprotein reductase] (R12184, EC 2.5.1.17). Catalysed by cob(I)alamin adenosyltransferase: MMAB (104308507).
  Coproporphyrin III => Fe-coproporphyrin III. Fe-coproporphyrin III + 2 H+ <=> Coproporphyrin III + Fe2+ (R11329, EC 4.99.1.9). Catalysed by protoporphyrin/coproporphyrin ferrochelatase: FECH.
  Glycine => 5-Aminolevulinate. Succinyl-CoA + Glycine <=> 5-Aminolevulinate + CoA + CO2 (R00830, EC 2.3.1.37). Catalysed by 5-aminolevulinate synthase: ALAS1 (104305433).
  Cob(I)yrinate a,c diamide => Adenosyl cobyrinate a,c diamide. Cob(I)yrinate a,c diamide + ATP <=> Adenosyl cobyrinate a,c diamide + Triphosphate (R05220, EC 2.5.1.17). Catalysed by cob(I)alamin adenosyltransferase: MMAB.
  Uroporphyrinogen I => Coproporphyrinogen I. Uroporphyrinogen I <=> Coproporphyrinogen I + 4 CO2 (R04972, EC 4.1.1.37). Catalysed by uroporphyrinogen decarboxylase: UROD, 104301627.
  Heme <=> Biliverdin + Fe2+. Heme + 3 [Reduced NADPH---hemoprotein reductase] + 3 Oxygen <=> Biliverdin + CO + Fe2+ + 3 [Oxidized NADPH---hemoprotein reductase] + 3 H2O (R00311, EC 1.14.14.18). Catalysed by heme oxygenase 1: HMOX1 (104302060); heme oxygenase 2: HMOX2 (104300273).
  Fe2+ => Fe3+. Oxygen + 4 Fe2+ + 4 H+ <=> 4 Fe3+ + 2 H2O (R00078, EC 1.16.3.1). Catalysed by ferritin heavy chain: FTH1 (104304415); ceruloplasmin: CP (104301928); hephaestin: HEPHL1 (104305295), HEPH (104306370); frataxin: FXN (104305731).
  Biliverdin => Bilirubin. Bilirubin + NAD+ <=> Biliverdin + NADH + H+ (R02391, EC 1.3.1.24). Catalysed by biliverdin reductase: BLVRA (104298257).
  Bilirubin => Bilirubin beta-diglucuronide. 2 UDP-glucuronate + Bilirubin <=> 2 UDP + Bilirubin beta-diglucuronide (R02389, EC 2.4.1.17). Catalysed by glucuronosyltransferase: 104298572, 104300219, 104308875, 104308876, 104308879, 104308880, 104308881, 104308882, 104308883, 104308884.
  Bilirubin beta-diglucuronide => D-Urobilinogen. Bilirubin beta-diglucuronide + 2 H2O + 3 Reduced acceptor <=> D-Urobilinogen + 2 D-Glucuronate + 3 Acceptor (R04979, EC 3.2.1.31). Catalysed by beta-glucuronidase: GUSB (104302751).
  Biliverdin => Bilirubin. Bilirubin + NADP+ <=> Biliverdin + NADPH + H+ (R02393, EC 1.3.1.24). Catalysed by biliverdin reductase: BLVRA.
  Heme => Cytochrome c. Cytochrome c <=> Apocytochrome c + Heme (R02480, EC 4.4.1.17). Catalysed by cytochrome c heme-lyase: 104306006.
  Heme => Heme O. Heme + H2O + trans,trans-Farnesyl diphosphate <=> Heme O + Diphosphate (R07411, EC 2.5.1.141). Catalysed by heme o synthase: 104302044.
  Heme O => Heme A. Heme O + H2O + 2 Acceptor <=> Heme A + 2 Reduced acceptor (R07412, EC 1.17.99.9). Catalysed by heme a synthase: COX15 (104307069).
  Cob(I)alamin => Cobamide coenzyme. ATP + Cob(I)alamin <=> Triphosphate + Cobamide coenzyme (R01492, EC 2.5.1.17). Catalysed by cob(I)alamin adenosyltransferase: MMAB.
  Cobinamide => Adenosyl cobinamide. ATP + Cobinamide <=> Triphosphate + Adenosyl cobinamide (R07268, EC 2.5.1.17). Catalysed by cob(I)alamin adenosyltransferase: MMAB.
